hsp90aa1.2
Organism: Danio rerio

Receptors in cell-cell communication lists:
lrp1ab: listed by ConnectomeDB2025; inferred from the human pair; PMID 11290339, 31273033